Organism: Spodoptera exigua. Proteins placed by automatic annotation (unreviewed entries).

Member: 3-hydroxyisobutyrate dehydrogenase (EC 1.1.1.31). Genes: HW555_004674 (A0A835GL56)
  3-hydroxy-2-methylpropanoate + NAD(+) = 2-methyl-3-oxopropanoate + NADH + H(+) [RHEA:17681]
Member: 3-hydroxyisobutyryl-CoA hydrolase (EC 3.1.2.4). Genes: HW555_007411 (A0A835GG65)
  3-hydroxy-2-methylpropanoyl-CoA + H2O = 3-hydroxy-2-methylpropanoate + CoA + H(+) [RHEA:20888]

Pathway: L-valine degradation (amino-acid degradation) in Spodoptera exigua.
